Organism: Bernardetia litoralis DSM 6794, genome GCF_000265505.1 (Bacteroidota); 7 of 9 orthologous groups of one pathway present.

- SecA, Preprotein translocase subunit SecA (COG0653): FLELI_RS04715 (WP_014796880.1, 1138 aa)
- SecE, Preprotein translocase subunit SecE (COG0690): FLELI_RS10330 (WP_014797937.1, 63 aa)
- SecG, Protein translocase subunit SecG (COG1314): FLELI_RS13020 (WP_014798454.1, 125 aa)
- SecY, Preprotein translocase subunit SecY (COG0201): FLELI_RS12635 (WP_014798379.1, 444 aa)
- Srp, Signal recognition particle GTPase Srp/Ffh (COG0541): FLELI_RS03280 (WP_014796600.1, 445 aa)
- FtsY, Signal recognition particle GTPase FtsY (COG0552): FLELI_RS09545 (WP_014797788.1, 319 aa)
- YidC, Membrane protein insertase Oxa1/YidC/SpoIIIJ (COG0706): FLELI_RS12550 (WP_014798362.1, 615 aa)
Not found in this genome: SecB (COG1952), Oxa1 (COG1422)

Pathway or system: Sec pathway.
